7,8-dihydroneopterin triphosphate biosynthesis in Aurantiacibacter luteus

Class: Cofactor biosynthesis. Proteins placed by automatic annotation (unreviewed entries).

Sub-pathway: 7,8-dihydroneopterin triphosphate from GTP
Step 1 of 1: GTP cyclohydrolase I (EC 3.5.4.16). Genes: folE (AAW00_02705, A0A0G9MXS8)
  GTP + H2O = 7,8-dihydroneopterin 3'-triphosphate + formate + H(+) [RHEA:17473]
